Pathway: Other glycan degradation - Moritella viscosa
KEGG pathway mvs00511
Organism: Moritella viscosa (Prokaryotes > Bacteria > other Gammaproteobacteria > Moritella)
Derived from the reference map by orthology, which does not show that the pathway is active here.
Class: Metabolism > Glycan biosynthesis and metabolism

Genes:
- chb (MVIS_2240): N,N'-diacetylchitobiase [K12373; EC 3.2.1.52]
